Organism: Hankyongella ginsenosidimutans W1-2-3, genome GCF_005144965.1 (Alphaproteobacteria); 5 of 11 orthologous groups of one pathway present.

- ThiD, Hydroxymethylpyrimidine/phosphomethylpyrimidine kinase (COG0351; EC 2.7.1.49;EC 2.7.4.7): E6W36_RS12020 (WP_222872729.1, 261 aa)
  4-amino-5-hydroxymethyl-2-methylpyrimidine + ATP = 4-amino-2-methyl-5-(phosphooxymethyl)pyrimidine + ADP + H(+); 4-amino-2-methyl-5-(phosphooxymethyl)pyrimidine + ATP = 4-amino-2-methyl-5-(diphosphooxymethyl)pyrimidine + ADP
- ThiS, Sulfur carrier protein ThiS (COG2104): E6W36_RS11740 (WP_222872694.1, 326 aa)
- ThiE, Thiamine monophosphate synthase (COG0352; EC 2.5.1.3): E6W36_RS18400 (WP_281277487.1, 140 aa)
  (1) 2-[(2R,5Z)-2-carboxy-4-methylthiazol-5(2H)-ylidene]ethyl phosphate + 4-amino-2-methyl-5-(diphosphooxymethyl)pyrimidine + 2 H(+) = thiamine phosphate + CO2 + diphosphate. (2) 2-(2-carboxy-4-methylthiazol-5-yl)ethyl phosphate + 4-amino-2-methyl-5-(diphosphooxymethyl)pyrimidine + 2 H(+) = thiamine phosphate + CO2 + diphosphate. (3) 4-methyl-5-(2-phosphooxyethyl)-thiazole + 4-amino-2-methyl-5-(diphosphooxymethyl)pyrimidine + H(+) = thiamine phosphate + diphosphate
- ThiG, Thiazole synthase ThiGH, ThiG subunit (COG2022; EC 2.8.1.10): E6W36_RS11740 (WP_222872694.1, 326 aa)
  [ThiS sulfur-carrier protein]-C-terminal-Gly-aminoethanethioate + 2-iminoacetate + 1-deoxy-D-xylulose 5-phosphate = [ThiS sulfur-carrier protein]-C-terminal Gly-Gly + 2-[(2R,5Z)-2-carboxy-4-methylthiazol-5(2H)-ylidene]ethyl phosphate + 2 H2O + H(+)
- ThiL, Thiamine monophosphate kinase (COG0611; EC 2.7.4.16): E6W36_RS14110 (WP_246047747.1, 225 aa), E6W36_RS19430 (WP_246047745.1, 129 aa)
  thiamine phosphate + ATP = thiamine diphosphate + ADP
Not found in this genome: ThiC (COG0422), ThiI (COG0301), ThiH (COG1060), ThiM (COG2145), ThiN (COG1564), ThiR (COG1992)

Pathway or system: Thiamine biosynthesis.
